Path2Models BMID000000141467: Taurine and hypotaurine metabolism
Organism: Takifugu rubripes
7 reactions and 17 genes.
The model assigns no subsystems; reactions are grouped by the KEGG pathway of their KEGG reaction, so a group may be only a fragment of its pathway. Arrows are two-way because the pipeline did not curate directions.

reaction | equation | compartment | EC | gene rule | PMID
L-glutamate:NAD+ oxidoreductase (deaminating) | H2O + NAD(+) + L-glutamate <-> H(+) + NADH(2-) + NH4(+) + 2-oxoglutarate | intracellular | 1.4.1.2, 1.4.1.3, 1.4.1.4 | nfkb2 or glud1b | -
L-Alanine:NAD+ oxidoreductase (deaminating) | H2O + L-alanine zwitterion + NAD(+) <-> H(+) + NADH(2-) + NH4(+) + pyruvate | intracellular | 1.4.1.1 | agxtb or agxt2 or gpt or LOC101079940 | -
L-Cysteine:oxygen oxidoreductase | H(+) + 3-sulfino-L-alanine <-> dioxygen + L-cysteine zwitterion | intracellular | 1.13.11.20 | cdo1 | -
Cysteamine:oxygen oxidoreductase | H(+) + hypotaurine zwitterion <-> cysteaminium + dioxygen | intracellular | 1.13.11.19 | LOC101064686 or adoa | -
3-Sulfo-L-alanine carboxy-lyase (taurine-forming) | H(+) + L-cysteate(1-) <-> CO(2) + taurine | intracellular | 4.1.1.-, 4.1.1.15, 4.1.1.29 | csad or gad3 or LOC101068127 or gad2 | -
3-Sulfino-L-alanine carboxy-lyase | H(+) + 3-sulfino-L-alanine <-> CO(2) + hypotaurine zwitterion | intracellular | 4.1.1.15, 4.1.1.29 | csad or gad3 or LOC101068127 or gad2 | -
(5-L-glutamyl)-peptide:taurine 5-glutamyltransferase | taurine + (5-L-Glutamyl)-peptide <-> a peptide + 5-Glutamyl-taurine | intracellular | 2.3.2.2 | ggt5b or LOC101066382 or ggt7 or ggt1a | -

Genes: nfkb2, glud1b, cdo1, csad, gad3, LOC101068127, gad2, LOC101064686, adoa, ggt5b, LOC101066382, ggt7, ggt1a, agxtb, agxt2, gpt, LOC101079940